Protoporphyrin-IX biosynthesis in Novosphingobium guangzhouense

Class: Porphyrin-containing compound metabolism. Proteins placed by automatic annotation (unreviewed entries).

Sub-pathway: 5-aminolevulinate from glycine
Step 1 of 1: 5-aminolevulinate synthase (EC 2.3.1.37). Genes: A8V01_17205 (A0A2K2G2X2)
  succinyl-CoA + glycine + H(+) = 5-aminolevulinate + CO2 + CoA [RHEA:12921]

Sub-pathway: coproporphyrinogen-III from 5-aminolevulinate
Step 1 of 4: porphobilinogen synthase (EC 4.2.1.24). Genes: A8V01_11595 (A0A2K2FSE0)
  2 5-aminolevulinate = porphobilinogen + 2 H2O + H(+) [RHEA:24064]
Step 2 of 4: hydroxymethylbilane synthase (EC 2.5.1.61). Genes: hemC (A8V01_21110, A0A2K2FZR7)
  4 porphobilinogen + H2O = hydroxymethylbilane + 4 NH4(+) [RHEA:13185]
Step 4 of 4: uroporphyrinogen decarboxylase (EC 4.1.1.37). Genes: hemE (A8V01_11760, A0A2K2FSH6)
  uroporphyrinogen III + 4 H(+) = coproporphyrinogen III + 4 CO2 [RHEA:19865]

Sub-pathway: protoporphyrinogen-IX from coproporphyrinogen-III (AdoMet route)
Step 1 of 1: coproporphyrinogen dehydrogenase (EC 1.3.98.3). Genes: A8V01_22135 (A0A2K2FYQ3)
  coproporphyrinogen III + 2 S-adenosyl-L-methionine = protoporphyrinogen IX + 2 5'-deoxyadenosine + 2 L-methionine + 2 CO2 [RHEA:15425]

Sub-pathway: protoporphyrin-IX from protoporphyrinogen-IX
Step 1 of 1. Genes: A8V01_11765 (A0A2K2FSH3)
  protoporphyrinogen IX + 3 A = protoporphyrin IX + 3 AH2 [RHEA:62000]
